Pathway: Mismatch repair - Mycobacterium avium 104
KEGG pathway mav03430
Organism: Mycobacterium avium 104 (Prokaryotes > Bacteria > Actinomycetota > Mycobacterium)
Projected from a reference pathway through KEGG orthologs, so not all of it need apply to this organism.
Class: Genetic Information Processing > Replication and repair

## Genes
  pcrA (MAV_1071): ATP-dependent DNA helicase PcrA [K03657; EC 5.6.2.4]
  MAV_4143: ATP-dependent DNA helicase [K03657; EC 5.6.2.4]
  MAV_4147: superfamily protein I DNA and RNA helicases [K03657; EC 5.6.2.4]
  xseA (MAV_1228): exodeoxyribonuclease VII, large subunit [K03601; EC 3.1.11.6]
  xseB (MAV_1227): exodeoxyribonuclease VII, small subunit [K03602; EC 3.1.11.6]
  ssb (MAV_1694): single-strand binding protein [K03111]
  MAV_3224: DNA polymerase III alpha subunit [K02337; EC 2.7.7.7]
  dnaN (MAV_0002): DNA polymerase III, beta subunit [K02338; EC 2.7.7.7]
  MAV_0382: DNA polymerase III gamma/tau subunit [K02343; EC 2.7.7.7]
  MAV_1769: DNA polymerase III, delta subunit [K02340; EC 2.7.7.7]
  MAV_0520: DNA polymerase III subunit delta [K02341; EC 2.7.7.7]
  MAV_0391: DNA polymerase III subunit epsilon [K02342; EC 2.7.7.7]
  MAV_2300: DNA polymerase III, epsilon subunit [K02342; EC 2.7.7.7]
  ligA (MAV_3868): DNA ligase, NAD-dependent [K01972; EC 6.5.1.2]
